MapMan bin: RNA processing > pre-mRNA splicing > U6-associated LSm accessory ribonucleoprotein complex > component LSm5
Species: Davidia involucrata
Database: MapMan bin assignment (PLAZA 5.0)
Identifier: 16.2.3.5
Parent bin: RNA processing > pre-mRNA splicing > U6-associated LSm accessory ribonucleoprotein complex

Genes assigned to this bin (2):
- Dinv04668
- Dinv19219
